L-valine degradation in Streptomyces liliifuscus

Class: Amino-acid degradation. Proteins placed by automatic annotation (unreviewed entries).

Member: valine dehydrogenase (NAD(+)) (EC 1.4.1.23). Genes: JEQ17_22180 (A0A7T7KX58)
  L-valine + NAD(+) + H2O = 3-methyl-2-oxobutanoate + NH4(+) + NADH + H(+) [RHEA:30763]
